Lipoprotein biosynthesis (signal peptide cleavage) in Maritalea mobilis

Class: Protein modification. Proteins placed by automatic annotation (unreviewed entries).

Other members. Genes: lspA (ATL17_1998, A0A4R6VK19), lspA (ATL17_1542, A0A4R6VX86)
